EMBL GEMs Beutenbergia cavernae DSM 12333: Carbohydrates and related molecules
Organism: Beutenbergia cavernae DSM 12333
8 reactions and 4 genes.
The model file names no subsystems; reactions are grouped by the subsystem or pathway that their identifiers have in BiGG, VMH, KEGG or MetaCyc, so a group may be only a fragment of its pathway.

1. Aldehyde dehydrogenase  propanal  NAD
   H2O + NAD+ + Propanal -> 2 H+ + NADH + Propionate (n-C3:0)  (cytosol)
   Genes: WP_012725254.1

2. Aldehyde dehydrogenase  aminoacetaldehyde  NAD
   H2O + NAD+ + Aminoacetaldehyde -> Glycine + H+ + NADH  (cytosol)
   Genes: WP_012725254.1

3. Aldehyde dehydrogenase  hexanal  NAD, EC 1.2.1.3, 1.2.1.36, 1.2.1.48
   H2O + NAD+ + Hexanal -> 2 H+ + Hexanoate (n-C6:0) + NADH  (cytosol)
   Genes: WP_012725254.1

4. Arabinose reductase, EC 1.1.1.2, 1.1.1.21
   L-Arabinose + H+ + NADPH <-> NADP+ + L Arabinitol  (cytosol)
   Genes: WP_015884603.1

5. FORAMD, EC 3.5.1.49
   H2O + Formamide -> Formate + Ammonium  (cytosol)

6. Inositol catabolic reactions  lumped
   ATP + 2-Inosose -> ADP + Dihydroxyacetone phosphate + 2 H+ + Malonate semialdehyde  (cytosol)

7. Alpha N arabinofuranosidase
   3 H2O + Alpha L Arabinan -> 3 L-Arabinose  (extracellular space)
   Genes: WP_012725111.1 or WP_015883742.1

8. B phosphoglucomutase, EC 5.4.2.6
   Beta D glucose 6 phosphate <-> Beta D Glucose 1 phosphate  (cytosol)